# Protein biosynthesis > organelle machinery > plastidial ribosome > small ribosomal subunit proteome > component psRPS20

Organism: Sorghum bicolor
Source: MapMan bin assignment (PLAZA 5.0)

Genes assigned to this bin (1):
- LOC8068015 (30S ribosomal protein S20, chloroplastic)

Identifier: 17.7.2.2.20
Parent bin: Protein biosynthesis > organelle machinery > plastidial ribosome > small ribosomal subunit proteome
